Organism: Xanthomonas populi. Proteins placed by automatic annotation (unreviewed entries).

Sub-pathway: ppGpp from GDP
Step 1 of 1: guanosine-3',5'-bis(diphosphate) 3'-diphosphatase (EC 3.1.7.2). Genes: XpopCFBP1817_09675 (A0A2S7EPR5)
  guanosine 3',5'-bis(diphosphate) + H2O = GDP + diphosphate + H(+) [RHEA:14253]

Pathway: ppGpp biosynthesis (purine metabolism) in Xanthomonas populi.
